L-serine biosynthesis in Orthonyx spaldingii

Class: Amino-acid biosynthesis. Proteins placed by automatic annotation (unreviewed entries).

Sub-pathway: L-serine from 3-phospho-D-glycerate
Step 1 of 3: phosphoglycerate dehydrogenase (EC 1.1.1.95). Genes: Phgdh (ORTSPA_R13232, A0A7K8G2R7)
  (2R)-3-phosphoglycerate + NAD(+) = 3-phosphooxypyruvate + NADH + H(+) [RHEA:12641]
Step 2 of 3: phosphoserine transaminase (EC 2.6.1.52). Genes: Psat1 (ORTSPA_R05645, A0A7K8GKZ5)
  O-phospho-L-serine + 2-oxoglutarate = 3-phosphooxypyruvate + L-glutamate [RHEA:14329]
Step 3 of 3: phosphoserine phosphatase (EC 3.1.3.3). Genes: Psph (ORTSPA_R08842, A0A7K8G6M7)
  O-phospho-D-serine + H2O = D-serine + phosphate [RHEA:24873]
  O-phospho-L-serine + H2O = L-serine + phosphate [RHEA:21208]
